One subsystem of EMBL GEMs Sporomusa sphaeroides DSM 2875, a genome-scale metabolic model of Sporomusa sphaeroides DSM 2875: 16 reactions and 17 genes.
The model file names no subsystems; reactions are grouped by the subsystem or pathway that their identifiers have in BiGG, VMH, KEGG or MetaCyc, so a group may be only a fragment of its pathway.

- Allantoate + H2O <-> (-)-Ureidoglycolate + Urea in the cytosol. Allantoate amidinohydrolase  reversible (EC 3.5.3.4), encoded by allC.
- H2O + N-Formyl-L-glutamate -> Formate + L-Glutamate + 2 H+ in the cytosol. N-Formyl-L-glutamate amidohydrolase (EC 3.5.1.68), no gene assigned.
- L-Glutamate + 3-(Imidazol-4-yl)-2-oxopropyl phosphate -> 2-Oxoglutarate + L-Histidinol phosphate in the cytosol. Histidinol-phosphate transaminase (EC 2.6.1.9), encoded by hisC.
- H2O + L-Histidinol phosphate -> L-Histidinol + Phosphate in the cytosol. Histidinol-phosphatase (EC 3.1.3.15), encoded by SPSPH_RS16915.
- H2O + L-Histidinol + 2 Nicotinamide adenine dinucleotide -> 3 H+ + L-Histidine + 2 Nicotinamide adenine dinucleotide - reduced in the cytosol. Histidinol dehydrogenase (EC 1.1.1.23), encoded by hisD.
- L-Histidine -> Ammonium + Urocanate in the cytosol. Histidase r (EC 4.3.1.3), encoded by hutH or SPSPH_RS05140 or SPSPH_RS05145 or hutH.
- H2O + Urocanate -> 4-Imidazolone-5-propanoate in the cytosol. Urocanase (EC 4.2.1.49), encoded by SPSPH_RS01580.
- H2O + 4-Imidazolone-5-propanoate -> H+ + N-Formimidoyl-L-glutamate in the cytosol. Imidazolonepropionase (EC 3.5.2.7), encoded by hutI.
- H+ + H2O + N-Formimidoyl-L-glutamate -> L-Glutamate + Formamide in the cytosol. Formimidoylglutamase (EC 3.5.3.8), encoded by hutG.
- ATP + Alpha-D-Ribose 5-phosphate <-> AMP + H+ + 5-Phospho-alpha-D-ribose 1-diphosphate in the cytosol. Phosphoribosylpyrophosphate synthetase (EC 2.7.6.1), encoded by SPSPH_RS00995.
- ATP + 5-Phospho-alpha-D-ribose 1-diphosphate -> Diphosphate + 1-(5-Phosphoribosyl)-ATP in the cytosol. ATP phosphoribosyltransferase (EC 2.4.2.17), encoded by hisG.
- H2O + 1-(5-Phosphoribosyl)-ATP -> H+ + Diphosphate + 1-(5-Phosphoribosyl)-AMP in the cytosol. Phosphoribosyl-ATP pyrophosphatase (EC 3.6.1.31), encoded by hisIE.
- H2O + 1-(5-Phosphoribosyl)-AMP -> 1-(5-Phosphoribosyl)-5-[(5-phosphoribosylamino)methylideneamino]imidazole-4-carboxamide in the cytosol. Phosphoribosyl-AMP cyclohydrolase (EC 3.5.4.19), encoded by hisIE.
- 1-(5-Phosphoribosyl)-5-[(5-phosphoribosylamino)methylideneamino]imidazole-4-carboxamide <-> 5-[(5-phospho-1-deoxyribulos-1-ylamino)methylideneamino]-1-(5-phosphoribosyl)imidazole-4-carboxamide in the cytosol. 1-(5-phosphoribosyl)-5-[(5-phosphoribosylamino)methylideneamino)imidazole-4-carboxamide isomerase (EC 5.3.1.16), encoded by hisA.
- L-Glutamine + 5-[(5-phospho-1-deoxyribulos-1-ylamino)methylideneamino]-1-(5-phosphoribosyl)imidazole-4-carboxamide -> 5-Amino-1-(5-Phospho-D-ribosyl)imidazole-4-carboxamide + D-erythro-1-(Imidazol-4-yl)glycerol 3-phosphate + L-Glutamate + H+ in the cytosol. Imidazole-glycerol-3-phosphate synthase (EC 4.1.3.-), encoded by hisH or hisF or (hisH and hisF).
- D-erythro-1-(Imidazol-4-yl)glycerol 3-phosphate -> H2O + 3-(Imidazol-4-yl)-2-oxopropyl phosphate in the cytosol. Imidazoleglycerol-phosphate dehydratase (EC 4.2.1.19), encoded by hisB.

Subsystem: Histidine metabolism